# NPNT
Organism: Pan troglodytes

Receptors in cell-cell communication lists:
- ITGA8: listed by ConnectomeDB2025; inferred from the human pair; PMID 11470831
- ITGB1: listed by ConnectomeDB2025; inferred from the human pair; PMID 11470831